Organism: Brassica rapa
Source: MapMan bin assignment (PLAZA 5.0)

Mercaptopyruvate sulfurtransferase (3):
BraA06t24401Z, BraA07t30367Z, BraA07t31943Z

Sulfur carrier protein (1):
BraA03t11736Z

Adenylyltransferase (2):
BraA10t43335Z, BraA02t06050Z

TRNA thiouridylase complex (3):
BraA07t31703Z, BraA01t00193Z, BraA05t19423Z

MapMan bin: RNA processing > RNA modification > thiolation > CTU1-URM1 pathway
Identifier: 16.5.5.1
Parent bin: RNA processing > RNA modification > thiolation
Child terms with annotated genes: RNA processing > RNA modification > thiolation > CTU1-URM1 pathway > mercaptopyruvate sulfurtransferase (MST/RDH) (3); RNA processing > RNA modification > thiolation > CTU1-URM1 pathway > sulfur carrier protein (URM1) (1); RNA processing > RNA modification > thiolation > CTU1-URM1 pathway > adenylyltransferase (CNX5) (2); RNA processing > RNA modification > thiolation > CTU1-URM1 pathway > CTU1-CTU2 tRNA thiouridylase complex (3)
